A KEGG organism pathway
Organism: Actinoplanes sichuanensis (Prokaryotes > Bacteria > Actinomycetota > Actinoplanes)
Derived from the reference map by orthology, which does not show that the pathway is active here.

[Reactions]
- Isopenicillin N <=> Penicillin N (R04147, EC 5.1.1.17). Catalysed by isopenicillin-N epimerase: Q0Z83_099930.
- Cephalosporin C => Deacetylcephalosporin C. Cephalosporin C + H2O <=> Deacetylcephalosporin C + Acetate (R03062, EC 3.1.1.41). Catalysed by cephalosporin-C deacetylase: Q0Z83_002770, Q0Z83_016940.
- Cephalosporin C => (7R)-7-(5-Carboxy-5-oxopentanoyl)aminocephalosporinate. Cephalosporin C + H2O + Oxygen <=> (7R)-7-(5-Carboxy-5-oxopentanoyl)aminocephalosporinate + Ammonia + Hydrogen peroxide (R07400, EC 1.4.3.3). Catalysed by D-amino-acid oxidase: Q0Z83_029290, Q0Z83_072730.
- Penicillin => 6-Aminopenicillanate. Penicillin + H2O <=> Carboxylate + 6-Aminopenicillanate (R02170, EC 3.5.1.11). Catalysed by penicillin G amidase: Q0Z83_102530.
- Penicillin => Penicilloic acid. Penicillin + H2O <=> Penicilloic acid (R06363, EC 3.5.2.6). Catalysed by beta-lactamase class A: blaC (Q0Z83_040650).

This pathway is Penicillin and cephalosporin biosynthesis - Actinoplanes sichuanensis.
KEGG pathway asic00311
Class: Metabolism > Biosynthesis of other secondary metabolites
